Chromatin organisation > post-translational histone modification > histone acetylation > NuA4 histone acetyltransferase complex > Piccolo module > component EPL1
Aquilegia oxysepala, MapMan bin assignment (PLAZA 5.0)

Identifier: 12.3.1.1.1.1
Parent bin: Chromatin organisation > post-translational histone modification > histone acetylation > NuA4 histone acetyltransferase complex > Piccolo module

Genes assigned to this bin (2):
- Aqoxy6G00358
- Aqoxy6G02601
